One subsystem of EMBL GEMs Sphingobacterium spiritivorum ATCC 33861, a genome-scale metabolic model of Sphingobacterium spiritivorum ATCC 33861: 8 reactions and 13 genes.
The model file names no subsystems; reactions are grouped by the subsystem or pathway that their identifiers have in BiGG, VMH, KEGG or MetaCyc, so a group may be only a fragment of its pathway.

1. Alanine racemase, EC 5.1.1.1
   L-Alanine ⇌ D-Alanine  (cytosol)
   Genes: I6J01_RS15340 [WP_003001353_1]

2. L-alanine transaminase, EC 2.6.1.2
   2-Oxoglutarate + L-Alanine ⇌ L-Glutamate + Pyruvate  (cytosol)
   Genes: I6J01_RS20740 [WP_002994610_1] or I6J01_RS13785 [WP_002999082_1] or I6J01_RS15760 [WP_003001108_1]

3. Aspartate transaminase, EC 2.6.1.1
   2-Oxoglutarate + L-Aspartate ⇌ L-Glutamate + Oxaloacetate  (cytosol)
   Genes: I6J01_RS20935 [WP_002994554_1] or I6J01_RS20740 [WP_002994610_1] or I6J01_RS08730 [WP_002998243_1] or pdxR [WP_002999032_1] or I6J01_RS13785 [WP_002999082_1] or I6J01_RS15760 [WP_003001108_1] or I6J01_RS16095 [WP_003001907_1]

4. L-asparaginase, EC 3.5.1.38
   L-Asparagine + H2O → L-Aspartate + Ammonium  (periplasm)
   Genes: I6J01_RS05010 [WP_003000412_1]

5. L-asparaginase, EC 3.5.1.38
   L-Asparagine + H2O → L-Aspartate + Ammonium  (cytosol)
   Genes: I6J01_RS02125 [WP_002993501_1] or I6J01_RS05010 [WP_003000412_1]

6. Asparagine synthase (glutamine-hydrolysing), EC 6.3.5.4
   L-Aspartate + ATP + L-Glutamine + H2O → AMP + L-Asparagine + L-Glutamate + H+ + Diphosphate  (cytosol)
   Genes: asnB [WP_002993807_1] or asnB [WP_002998029_1]

7. Asparagine synthetase, EC 6.3.1.1
   L-Aspartate + ATP + Ammonium → AMP + L-Asparagine + H+ + Diphosphate  (cytosol)
   Genes: asnA [WP_003001274_1]

8. L-aspartate oxidase, EC 1.4.3.2
   L-Aspartate + H2O + O2 → Hydrogen peroxide + Ammonium + Oxaloacetate  (cytosol)
   Genes: nadB [WP_002998508_1]

Subsystem: Alanine and Aspartate Metabolism